Organism: Flavobacterium seoulense. Proteins placed by automatic annotation (unreviewed entries).

Member: N-acetylmuramic acid 6-phosphate etherase (EC 4.2.1.126). Genes: murQ (FEM21_08270, A0A066X046)
  N-acetyl-D-muramate 6-phosphate + H2O = N-acetyl-D-glucosamine 6-phosphate + (R)-lactate [RHEA:26410]

Pathway: N-acetylmuramate degradation (amino-sugar metabolism) in Flavobacterium seoulense.
